Organism: Rattus norvegicus (translated from human by orthology)
Evidence: text mining, prediction, high-throughput screens or automatic expansion of pathway diagrams; not curated as such by hand

Text-mined or predicted regulation:
- Transcription factors without a cited paper, each regulates transcription of [this gene product]: A6IHU9, Egr1, Mitf, Tfap2c [PAZAR, DoRothEA confidence D]; Mbd2, Sox9 [ReMap, DoRothEA confidence D]; Nr3c1 [ENCODE-proximal]

Target: Noxo1
Identifier: D4ACU5